Lipoprotein biosynthesis (diacylglyceryl transfer) in Rhodobacter aestuarii

Class: Protein modification. Proteins placed by automatic annotation (unreviewed entries).

Member: phosphatidylglycerol--prolipoprotein diacylglyceryl transferase (EC 2.5.1.145). Genes: lgt (SAMN05421580_110107, A0A1N7PLD4)
  L-cysteinyl-[prolipoprotein] + a 1,2-diacyl-sn-glycero-3-phospho-(1'-sn-glycerol) = an S-1,2-diacyl-sn-glyceryl-L-cysteinyl-[prolipoprotein] + sn-glycerol 1-phosphate + H(+) [RHEA:56712]
